Secondary bile acid biosynthesis - Desulfobaculum bizertense
KEGG pathway pbiz00121
Organism: Desulfobaculum bizertense (Prokaryotes > Bacteria > Thermodesulfobacteriota > Desulfobaculum)
The steps and any description are KEGG's general ones. This genome's genes are matched to them by orthology.
Class: Metabolism > Lipid metabolism

Genes:
* LWC08_15255: choloylglycine hydrolase family protein [K01442; EC 3.5.1.24]
